# Multi-process regulation > circadian clock system > transcriptional CCA1 coregulator (CSU4)

Organism: Arabidopsis thaliana
Source: MapMan bin assignment (PLAZA 5.0)

Genes assigned to this bin (1):
- AT5G63440 (hypothetical protein (DUF167))

Identifier: 27.1.2
Parent bin: Multi-process regulation > circadian clock system
